A KEGG organism pathway
Organism: Phreatobacter cathodiphilus (Prokaryotes > Bacteria > Alphaproteobacteria > Phreatobacter)
The steps and any description are KEGG's general ones. This genome's genes are matched to them by orthology.

Genes
  C6569_08285: channel protein TolC [K12340]
  secD (C6569_07180): protein translocase subunit SecD [K03072]
  secF (C6569_07185): protein translocase subunit SecF [K03074]
  C6569_06060: preprotein translocase subunit SecE [K03073]
  C6569_09100: preprotein translocase subunit SecG [K03075]
  C6569_06230: preprotein translocase subunit SecY [K03076]
  yajC (C6569_07175): preprotein translocase subunit YajC [K03210]
  C6569_15545: membrane protein insertase YidC [K03217]
  C6569_14540: preprotein translocase subunit SecA [K03070; EC 7.4.2.8]
  C6569_19885: signal recognition particle-docking protein FtsY [K03110]
  C6569_16360: protein-export chaperone SecB [K03071]
  C6569_21250: signal recognition particle protein [K03106; EC 3.6.5.4]
  C6569_08200: twin-arginine translocase TatA/TatE family subunit [K03116]
  tatB (C6569_08195): twin-arginine translocase subunit TatB [K03117]
  tatC (C6569_08190): twin-arginine translocase subunit TatC [K03118]

The pathway described above: Bacterial secretion system - Phreatobacter cathodiphilus
KEGG pathway phr03070
Class: Environmental Information Processing > Membrane transport
